A KEGG organism pathway
Organism: Streptococcus parapneumoniae (Prokaryotes > Bacteria > Bacilli > Streptococcus)
Projected from a reference pathway through KEGG orthologs, so not all of it need apply to this organism.
Only part of this genome's gene assignments is listed here.

## Reactions
* Nicotinate D-ribonucleotide <=> Deamino-NAD+. ATP + Nicotinate D-ribonucleotide <=> Diphosphate + Deamino-NAD+ (R03005, EC 2.7.7.18). Catalysed by nicotinate-nucleotide adenylyltransferase: nadD (SP4011_04820).
* Deamino-NAD+ => NAD+. ATP + Deamino-NAD+ + Ammonia <=> AMP + Diphosphate + NAD+ (R00189, EC 6.3.1.5). Catalysed by NAD+ synthase: nadE (SP4011_07790).
* Nicotinate D-ribonucleoside <=> Nicotinate. Nicotinate D-ribonucleoside + Orthophosphate <=> Nicotinate + alpha-D-Ribose 1-phosphate + H+ (R02295, EC 2.4.2.1). Catalysed by purine-nucleoside phosphorylase: pnp_1 (SP4011_14760); purine-nucleoside phosphorylase: deoD (SP4011_14730).
* Nicotinamide D-ribonucleotide <=> NAD+. ATP + Nicotinamide D-ribonucleotide <=> Diphosphate + NAD+ (R00137, EC 2.7.7.18). Catalysed by nicotinate-nucleotide adenylyltransferase: nadD.
* NAD+ => NADP+. ATP + NAD+ <=> ADP + NADP+ (R00104, EC 2.7.1.23). Catalysed by NAD+ kinase: nadK (SP4011_11420).
* Nicotinamide-beta-riboside <=> Nicotinamide. Nicotinamide-beta-riboside + Orthophosphate <=> Nicotinamide + alpha-D-Ribose 1-phosphate (R02294, EC 2.4.2.1). Catalysed by purine-nucleoside phosphorylase: pnp_1; purine-nucleoside phosphorylase: deoD.

The pathway described above: Nicotinate and nicotinamide metabolism - Streptococcus parapneumoniae
KEGG pathway spam00760
Class: Metabolism > Metabolism of cofactors and vitamins
